Organism: Fusarium subglutinans. Proteins placed by automatic annotation (unreviewed entries).

Other members. Genes: FSUBG_11104 (A0A8H5LEF5), FSUBG_10142 (A0A8H5P9I6)

Pathway: protein neddylation (protein modification) in Fusarium subglutinans.
